Arginine and proline metabolism in Moritella viscosa
Subsystem of EMBL GEMs Moritella viscosa, a genome-scale metabolic model of Moritella viscosa. It holds 29 reactions and 26 genes.
The model file names no subsystems; reactions are grouped by the subsystem or pathway that their identifiers have in BiGG, VMH, KEGG or MetaCyc, so a group may be only a fragment of its pathway.

1. Acetylornithine deacetylase (ACODA), EC 3.5.1.16
   N2-Acetyl-L-ornithine + H2O -> Acetate + Ornithine  (cytosol)
   Genes: argE [WP_045112224_1]

2. Ornithine carbamoyltransferase (OCBT), EC 2.1.3.3
   Carbamoyl phosphate + Ornithine <-> L-Citrulline + H+ + Phosphate  (cytosol)
   Genes: BT797_RS13075 [WP_045112221_1]

3. Argininosuccinate synthase (ARGSS), EC 6.3.4.5
   L-Aspartate + ATP + L-Citrulline -> AMP + N(omega)-(L-Arginino)succinate + H+ + Diphosphate  (cytosol)
   Genes: argH [WP_045112219_1] or BT797_RS13070 [WP_045112220_1]

4. Argininosuccinate lyase (ARGSL), EC 4.3.2.1
   N(omega)-(L-Arginino)succinate <-> L-Arginine + Fumarate  (cytosol)
   Genes: argH [WP_045112219_1]

5. Arginine succinyltransferase (AST), EC 2.3.1.109
   L-Arginine + Succinyl-CoA -> CoA + H+ + N2-Succinyl-L-arginine  (cytosol)

6. Succinylarginine dihydrolase (SADH), EC 3.5.3.23
   2 H+ + 2 H2O + N2-Succinyl-L-arginine -> CO2 + 2 Ammonium + N2-Succinyl-L-ornithine  (cytosol)
   Genes: WP_045108768.1

7. Succinylornithine transaminase (SOTA), EC 2.6.1.81
   2-Oxoglutarate + N2-Succinyl-L-ornithine -> L-Glutamate + N2-Succinyl-L-glutamate 5-semialdehyde  (cytosol)
   Genes: WP_045108768.1

8. N-acetylglutamate synthase (ACGS), EC 2.3.1.1
   Acetyl-CoA + L-Glutamate -> N-Acetyl-L-glutamate + CoA + H+  (cytosol)
   Genes: WP_045112470.1

9. Acetylglutamate kinase (ACGK), EC 2.7.2.8
   N-Acetyl-L-glutamate + ATP -> N-Acetyl-L-glutamyl 5-phosphate + ADP  (cytosol)
   Genes: argB [WP_045112222_1]

10. N-acetyl-g-glutamyl-phosphate reductase (AGPR), EC 1.2.1.38
   N-Acetyl-L-glutamate 5-semialdehyde + NADP+ + Phosphate <-> N-Acetyl-L-glutamyl 5-phosphate + H+ + NADPH  (cytosol)
   Genes: argC [WP_045112223_1]

11. Acetylornithine transaminase (ACOTA), EC 2.6.1.11
   N2-Acetyl-L-ornithine + 2-Oxoglutarate <-> N-Acetyl-L-glutamate 5-semialdehyde + L-Glutamate  (cytosol)
   Genes: WP_045108768.1

12. N-acetylornithine deacetylase (NACODA)
   N-Acetyl-L-glutamate 5-semialdehyde + H2O -> Acetate + L-Glutamate 5-semialdehyde  (cytosol)
   Genes: argE [WP_045112224_1]

13. L-glutamate 5-semialdehyde dehydratase (spontaneous) (G5SADs)
   L-Glutamate 5-semialdehyde -> 1-Pyrroline-5-carboxylate + H+ + H2O  (cytosol)
   Genes: none (spontaneous)

14. 1-pyrroline-5-carboxylate dehydrogenase (P5CD), EC 1.5.1.12
   1-Pyrroline-5-carboxylate + 2 H2O + NAD+ -> L-Glutamate + H+ + NADH  (cytosol)
   Genes: BT797_RS11420 [WP_045111909_1] or WP_045111910.1

15. Glutamate 5-kinase (GLU5K), EC 2.7.2.11
   ATP + L-Glutamate -> ADP + L-Glutamate 5-phosphate  (cytosol)
   Genes: WP_045109021.1

16. Glutamate-5-semialdehyde dehydrogenase (G5SD), EC 1.2.1.41
   L-Glutamate 5-phosphate + H+ + NADPH -> L-Glutamate 5-semialdehyde + NADP+ + Phosphate  (cytosol)
   Genes: BT797_RS01490 [WP_045109022_1]

17. Pyrroline-5-carboxylate reductase (P5CR), EC 1.5.1.2
   1-Pyrroline-5-carboxylate + 2 H+ + NADPH -> NADP+ + L-Proline  (cytosol)
   Genes: WP_045112036.1

18. Proline dehydrogenase (PROD2), EC 1.5.99.8
   FAD + L-Proline -> 1-Pyrroline-5-carboxylate + FADH2 + H+  (cytosol)
   Genes: BT797_RS11420 [WP_045111909_1] or WP_045111910.1

19. Succinylglutamic semialdehyde dehydrogenase (SGSAD), EC 1.2.1.71
   H2O + NAD+ + N2-Succinyl-L-glutamate 5-semialdehyde -> 2 H+ + NADH + N2-Succinyl-L-glutamate  (cytosol)

20. Succinylglutamate desuccinylase (SGDS), EC 3.5.1.96
   H2O + N2-Succinyl-L-glutamate -> L-Glutamate + Succinate  (cytosol)

21. Ornithine cyclodeaminase (ORNCD), EC 4.3.1.12
   Ornithine -> Ammonium + L-Proline  (cytosol)
   Genes: BT797_RS22490 [WP_045109519_1] or BT797_RS16315 [WP_045111045_1]

22. Adenosylmethionine decarboxylase (ADMDC), EC 4.1.1.50
   S-Adenosyl-L-methionine + H+ -> S-Adenosylmethioninamine + CO2  (cytosol)
   Genes: BT797_RS15610 [WP_045111157_1]

23. Spermidine synthase (SPMS), EC 2.5.1.16
   S-Adenosylmethioninamine + Putrescine -> 5-Methylthioadenosine + H+ + Spermidine  (cytosol)
   Genes: WP_045111158.1

24. Methylthioadenosine nucleosidase (MTAN), EC 3.2.2.9
   5-Methylthioadenosine + H2O -> 5-Methylthio-D-ribose + Adenine  (cytosol)
   Genes: mtnN [WP_045111521_1]

25. Aminopeptidase (pro-gly) (AMPTASEPG)
   H2O + L-Prolinylglycine -> Glycine + L-Proline  (cytosol)
   Genes: BT797_RS01470 [WP_045109018_1] or WP_045109130.1 or pepN [WP_045110361_1] or pepA [WP_045111970_1]

26. Carbamoyl-phosphate synthase (glutamine-hydrolysing) (CBPS), EC 6.3.5.5
   2 ATP + L-Glutamine + H2O + Bicarbonate -> 2 ADP + Carbamoyl phosphate + L-Glutamate + 2 H+ + Phosphate  (cytosol)
   Genes: WP_045109233.1 or carB [WP_045109234_1] or (WP_045109233.1 and carB [WP_045109234_1])

27. Putrescine Transaminase (PTRCTA), EC 2.6.1.82
   2-Oxoglutarate + Putrescine -> 4-Aminobutanal + L-Glutamate  (cytosol)

28. Succinate-semialdehyde dehydrogenase (NAD) (SSALx), EC 1.2.1.24
   H2O + NAD+ + Succinic semialdehyde -> 2 H+ + NADH + Succinate  (cytosol)
   Genes: BT797_RS06640 [WP_045110010_1]

29. Succinate-semialdehyde dehydrogenase (NADP) (SSALy), EC 1.2.1.79
   H2O + NADP+ + Succinic semialdehyde -> 2 H+ + NADPH + Succinate  (cytosol)
   Genes: BT797_RS06640 [WP_045110010_1] or WP_045111197.1

Genes: argB, WP_045112470.1, argE, WP_045108768.1, BT797_RS15610, argC, BT797_RS01470, WP_045109130.1, pepN, pepA, argH, BT797_RS13070, WP_045109233.1, carB, BT797_RS01490, WP_045109021.1, mtnN, BT797_RS13075, BT797_RS22490, BT797_RS16315, BT797_RS11420, WP_045111910.1, WP_045112036.1, WP_045111158.1, BT797_RS06640, WP_045111197.1